Organism: Sporisorium graminicola. Proteins placed by automatic annotation (unreviewed entries).

Sub-pathway: L-alanine and anthranilate from L-kynurenine
Step 1 of 1: kynureninase (EC 3.7.1.3). Genes: BNA5 (EX895_000330, A0A4U7L4G3)
  3-hydroxy-L-kynurenine + H2O = 3-hydroxyanthranilate + L-alanine + H(+) [RHEA:25143]
  L-kynurenine + H2O = anthranilate + L-alanine + H(+) [RHEA:16813]

Pathway: L-kynurenine degradation (amino-acid degradation) in Sporisorium graminicola.
